CRISPR-Cas system in Tamlana carrageenivorans UJ94

Genome GCF_002893765.1 (Bacteroidota); 2 of 46 orthologous groups present.

- Cas1, CRISPR-Cas system-associated integrase Cas1 (COG1518): C1A40_RS06035 (WP_102995111.1, 295 aa)
- Cas9, CRISPR-Cas system type-II protein Cas9 (COG3513): C1A40_RS06040 (WP_102995112.1, 1401 aa)
Not found in this genome: Cas3 (COG1203), Csm5 (COG1332), Cmr4 (COG1336), Csm3 (COG1337), Cas2 (COG1343), Cas10 (COG1353), Cmr1 (COG1367), Csm2 (COG1421), Cas4 (COG1468), Csx1 (COG1517), Csm4 (COG1567), Cas6 (COG1583), Cmr6 (COG1604), Cas5 (COG1688), Cmr3 (COG1769), Cas7 (COG1857), Cas3 (COG2254), Cmr5 (COG3337), Csa3 (COG3415), Cas7 (COG3649), Csm6 (COG4006), Cas4 (COG4343), Cas6a (COG5551), Cas10d (COG5930), Cas12a (COG5931), Cas3f (COG5932), Cas5f (COG5933), Cas6e (COG5934), Cas6f (COG5935), Cas7f (COG5936), Cas8a4 (COG5937), Cas8b1 (COG5938), Cas8b2 (COG5939), Cas8b3 (COG5940), Cas8c (COG5941), Cas8e (COG5942), Cas8f (COG5943), Cas8g1 (COG5944), Csb1gr7 (COG5945), Csb5gr5 (COG5946), Csc1gr5 (COG5947), Csc2gr7 (COG5948), Cse2gr11 (COG5949), Csx10gr5 (COG5950)
